MapMan bin: Protein homeostasis > ubiquitin-proteasome system > ubiquitin-fold protein conjugation > Cullin-based ubiquitylation complexes > CUL3-BTB E3 ubiquitin ligase complexes > BTB/POZ substrate adaptor activities > substrate adaptor (DOT3)
Species: Gossypium hirsutum
Database: MapMan bin assignment (PLAZA 5.0)
Identifier: 19.2.2.8.2.2.10
Parent bin: Protein homeostasis > ubiquitin-proteasome system > ubiquitin-fold protein conjugation > Cullin-based ubiquitylation complexes > CUL3-BTB E3 ubiquitin ligase complexes > BTB/POZ substrate adaptor activities

Genes assigned to this bin (6):
Gohir.D08G212200, Gohir.D07G207600, Gohir.A08G194400, Gohir.A07G201300, Gohir.A11G138400, Gohir.D11G144100
